Nitrate reduction (assimilation) in Rhizobium johnstonii 3841

Class: Nitrogen metabolism. Proteins placed by automatic annotation (unreviewed entries).

Other members. Genes: nasD (RL1991, Q1MHS7)
